EMBL GEMs Tenacibaculum maritimum NBRC 15946 NCIMB 2154: Nucleotides and nucleic acids
Organism: Tenacibaculum maritimum NBRC 15946 NCIMB 2154
3 reactions and 3 genes.
The model file names no subsystems; reactions are grouped by the subsystem or pathway that their identifiers have in BiGG, VMH, KEGG or MetaCyc, so a group may be only a fragment of its pathway.

1. Deoxycytidine kinase (ADADir), EC 2.7.1.145, 2.7.1.213, 2.7.1.74
   ATP + Deoxycytidine => ADP + DCMP + H+  (cytosol)
   Genes: WP_024742188.1

2. Deoxyinosine kinase (DINSK)
   ATP + Deoxyinosine => ADP + DIMP  (cytosol)
   Genes: WP_024742181.1

3. Phosphoribosylaminoimidazole synthetase (PRAIS_1), EC 6.3.3.1
   ATP + 2-(Formamido)-N1-(5-phospho-D-ribosyl)acetamidine => ADP + 5-amino-1-(5-phospho-D-ribosyl)imidazole + H+ + Phosphate  (cytosol)
   Genes: WP_024740371.1

Genes: WP_024742188.1, WP_024742181.1, WP_024740371.1